Lipoic acid metabolism in Sordaria macrospora (strain ATCC MYA-333 / DSM 997 / K(L3346) / K-hell)
Subsystem of Path2Models BMID000000141434, a genome-scale metabolic model of Sordaria macrospora (strain ATCC MYA-333 / DSM 997 / K(L3346) / K-hell). It holds 6 reactions and 3 genes.
The model assigns no subsystems; reactions are grouped by the KEGG pathway of their KEGG reaction, so a group may be only a fragment of its pathway. Arrows are two-way because the pipeline did not curate directions.

- AMP + a [lipoyl-carrier protein] N6-lipoyl-L-lysine <=> lipoyl-AMP(1-) + apoprotein in the intracellular. R07771 (EC 2.7.7.63), encoded by SMAC_04157.
- H(+) + lipoate + ATP <=> diphosphate(3-) + lipoyl-AMP(1-) in the intracellular. ATP:lipoate adenylyltransferase (EC 2.7.7.63), encoded by SMAC_04157.
- holo-[acyl-carrier protein] + a [lipoyl-carrier protein] N6-lipoyl-L-lysine <=> Lipoyl-[acp] + apoprotein in the intracellular. lipoyl-[acp]:protein N6-lipoyltransferase (EC 2.3.1.181), encoded by SMAC_01286.
- 2 5'-deoxyadenosine + 2 L-methionine zwitterion + Lipoyl-[acp] <=> 2 S-adenosyl-L-methionine + 2 a sulfur acceptor + octanoyl-[acyl-carrier protein] in the intracellular. octanoyl-[acp]:sulfur sulfurtransferase (EC 2.8.1.8), encoded by SMAC_01256.
- 2 5'-deoxyadenosine + 2 L-methionine zwitterion + a [lipoyl-carrier protein] N6-lipoyl-L-lysine <=> 2 S-adenosyl-L-methionine + Protein N6-(octanoyl)lysine + 2 a sulfur acceptor in the intracellular. protein N6-(octanoyl)lysine:sulfur sulfurtransferase (EC 2.8.1.8), encoded by SMAC_01256.
- apoprotein + octanoyl-[acyl-carrier protein] <=> Protein N6-(octanoyl)lysine + holo-[acyl-carrier protein] in the intracellular. octanoyl-[acp]:protein N6-octanoyltransferase (EC 2.3.1.181), encoded by SMAC_01286.

Genes: SMAC_01256, SMAC_01286, SMAC_04157